1,4-dihydroxy-2-naphthoate biosynthesis in Geofilum rubicundum JCM 15548

Class: Quinol/quinone metabolism. Proteins placed by automatic annotation (unreviewed entries).

Sub-pathway: 1,4-dihydroxy-2-naphthoate from chorismate
Step 2 of 7: 2-succinyl-5-enolpyruvyl-6-hydroxy-3-cyclohexene-1-carboxylic-acid synthase (EC 2.2.1.9). Genes: menD (JCM15548_14415, A0A0E9LR19)
  isochorismate + 2-oxoglutarate + H(+) = 5-enolpyruvoyl-6-hydroxy-2-succinyl-cyclohex-3-ene-1-carboxylate + CO2 [RHEA:25593]
Step 6 of 7: 1,4-dihydroxy-2-naphthoyl-CoA synthase (EC 4.1.3.36). Genes: menB (JCM15548_14414, A0A0E9LRU7)
  2-succinylbenzoyl-CoA + H(+) = 1,4-dihydroxy-2-naphthoyl-CoA + H2O [RHEA:26562]
